# DNA damage response > DNA damage sensing and signalling > DNA damage checkpoint activation > 9-1-1 DNA damage sensor complex > component RAD1-LIKE

Organism: Triticum dicoccoides
Source: MapMan bin assignment (PLAZA 5.0)

Genes assigned to this bin (4):
- TRIDC4AG062310
- TRIDC7AG007500
- TRIDC4AG062340
- TRIDC7AG007540

Identifier: 14.1.3.2.2
Parent bin: DNA damage response > DNA damage sensing and signalling > DNA damage checkpoint activation > 9-1-1 DNA damage sensor complex
